Other Amino Acid Metabolism in Cellulophaga baltica 18
Subsystem of EMBL GEMs Cellulophaga baltica 18, a genome-scale metabolic model of Cellulophaga baltica 18. It holds 3 reactions and 2 genes.
The model file names no subsystems; reactions are grouped by the subsystem or pathway that their identifiers have in BiGG, VMH, KEGG or MetaCyc, so a group may be only a fragment of its pathway.

- Choline + NAD+ → Betaine aldehyde + H+ + NADH in the cytosol. Choline dehydrogenase (EC 1.1.1.1), no gene assigned.
- D-Alanine + H2O + O2 → Hydrogen peroxide + Ammonium + Pyruvate in the cytosol. D amino acid oxidase (EC 1.4.3.3), encoded by WP_082007876.1.
- L-Alanine + Reduced glutathione → Cys-Gly + 5 L Glutamyl L alanine in the cytosol. G glutamyltransferase (EC 2.3.2.2), encoded by ggt [WP_029446577_1].

Genes: WP_082007876.1, ggt